NADH dehydrogenase in Halotalea alkalilenta IHB B 13600

Genome GCF_001648175.1 (Gammaproteobacteria); 14 of 15 orthologous groups present.

- NuoB, NADH:ubiquinone oxidoreductase 20 kD subunit (chain B) or related Fe-S oxidoreductase (COG0377; EC 7.1.1.2): A5892_RS03985 (WP_027351394.1, 225 aa)
  a ubiquinone + NADH + 5 H(+)(in) = a ubiquinol + NAD(+) + 4 H(+)(out)
- NuoD, NADH:ubiquinone oxidoreductase 49 kD subunit (chain D) (COG0649; EC 7.1.1.2): A5892_RS03990 (WP_082890263.1, 598 aa)
  a ubiquinone + NADH + 5 H(+)(in) = a ubiquinol + NAD(+) + 4 H(+)(out)
- NuoK, NADH:ubiquinone oxidoreductase subunit 11 or 4L (chain K) (COG0713; EC 7.1.1.2): A5892_RS04025 (WP_064121708.1, 106 aa)
  a ubiquinone + NADH + 5 H(+)(in) = a ubiquinol + NAD(+) + 4 H(+)(out)
- NuoA, NADH:ubiquinone oxidoreductase subunit 3 (chain A) (COG0838; EC 7.1.1.2): A5892_RS03980 (WP_064121701.1, 131 aa)
  a ubiquinone + NADH + 5 H(+)(in) = a ubiquinol + NAD(+) + 4 H(+)(out)
- NuoJ, NADH:ubiquinone oxidoreductase subunit 6 (chain J) (COG0839; EC 7.1.1.2): A5892_RS04020 (WP_064121707.1, 174 aa)
  a ubiquinone + NADH + 5 H(+)(in) = a ubiquinol + NAD(+) + 4 H(+)(out)
- NuoC, NADH:ubiquinone oxidoreductase 27 kD subunit (chain C) (COG0852; EC 7.1.1.2): A5892_RS03990 (WP_082890263.1, 598 aa)
  a ubiquinone + NADH + 5 H(+)(in) = a ubiquinol + NAD(+) + 4 H(+)(out)
- NuoH, NADH:ubiquinone oxidoreductase subunit 1 (chain H) (COG1005; EC 7.1.1.2): A5892_RS04010 (WP_064121705.1, 328 aa)
  a ubiquinone + NADH + 5 H(+)(in) = a ubiquinol + NAD(+) + 4 H(+)(out)
- NuoN, NADH:ubiquinone oxidoreductase subunit 2 (chain N) (COG1007; EC 7.1.1.2): A5892_RS04040 (WP_064121711.1, 512 aa)
  a ubiquinone + NADH + 5 H(+)(in) = a ubiquinol + NAD(+) + 4 H(+)(out)
- NuoM, NADH:ubiquinone oxidoreductase subunit 4 (chain M) (COG1008; EC 7.1.1.2): A5892_RS04035 (WP_064121710.1, 504 aa)
  a ubiquinone + NADH + 5 H(+)(in) = a ubiquinol + NAD(+) + 4 H(+)(out)
- NuoL, Membrane H+-translocase/NADH:ubiquinone oxidoreductase subunit 5 (chain L)/Multisubunit Na+/H+ antiporter, MnhA subunit (COG1009; EC 7.1.1.2): A5892_RS04030 (WP_064121709.1, 618 aa), A5892_RS14715 (WP_064124536.1, 942 aa)
  a ubiquinone + NADH + 5 H(+)(in) = a ubiquinol + NAD(+) + 4 H(+)(out)
- NuoG, NADH dehydrogenase/NADH:ubiquinone oxidoreductase 75 kD subunit (chain G) (COG1034; EC 7.1.1.2): A5892_RS04005 (WP_064121704.1, 916 aa)
  a ubiquinone + NADH + 5 H(+)(in) = a ubiquinol + NAD(+) + 4 H(+)(out)
- NuoI, Formate hydrogenlyase subunit 6/NADH:ubiquinone oxidoreductase 23 kD subunit (chain I) (COG1143; EC 7.1.1.2): A5892_RS04015 (WP_064121706.1, 179 aa), A5892_RS18295 (WP_064124012.1, 84 aa)
  a ubiquinone + NADH + 5 H(+)(in) = a ubiquinol + NAD(+) + 4 H(+)(out)
- NuoF, NADH:ubiquinone oxidoreductase, NADH-binding 51 kD subunit (chain F) (COG1894; EC 7.1.1.2): A5892_RS04000 (WP_064121703.1, 457 aa), A5892_RS09345 (WP_064122566.1, 413 aa)
  a ubiquinone + NADH + 5 H(+)(in) = a ubiquinol + NAD(+) + 4 H(+)(out)
- NuoE, NADH:ubiquinone oxidoreductase 24 kD subunit (chain E) (COG1905; EC 7.1.1.2): A5892_RS03995 (WP_064121702.1, 173 aa)
  a ubiquinone + NADH + 5 H(+)(in) = a ubiquinol + NAD(+) + 4 H(+)(out)
Not found in this genome: NDUFA12 (COG3761)
